Myo-inositol biosynthesis in Amanita thiersii Skay4041

Class: Polyol metabolism. Proteins placed by automatic annotation (unreviewed entries).

Sub-pathway: myo-inositol from D-glucose 6-phosphate
Step 1 of 2: inositol-3-phosphate synthase (EC 5.5.1.4). Genes: AMATHDRAFT_67685 (A0A2A9NIJ7)
  D-glucose 6-phosphate = 1D-myo-inositol 3-phosphate [RHEA:10716]
Step 2 of 2: inositol-phosphate phosphatase (EC 3.1.3.25). Genes: AMATHDRAFT_62476 (A0A2A9NNI1), AMATHDRAFT_2900 (A0A2A9NQM9)
  a myo-inositol phosphate + H2O = myo-inositol + phosphate [RHEA:24056]
